Organism: Candidatus Erwinia dacicola. Proteins placed by automatic annotation (unreviewed entries).

Sub-pathway: chorismate from D-erythrose 4-phosphate and phosphoenolpyruvate
Step 1 of 7: 3-deoxy-7-phosphoheptulonate synthase (EC 2.5.1.54). Genes: ACZ87_03113 (A0A1E7Z4U6)
  D-erythrose 4-phosphate + phosphoenolpyruvate + H2O = 7-phospho-2-dehydro-3-deoxy-D-arabino-heptonate + phosphate [RHEA:14717]
Step 2 of 7: 3-dehydroquinate synthase (EC 4.2.3.4). Genes: aroB (ACZ87_00437, A0A1E7YY87)
  7-phospho-2-dehydro-3-deoxy-D-arabino-heptonate = 3-dehydroquinate + phosphate [RHEA:21968]
Step 3 of 7: 3-dehydroquinate dehydratase (EC 4.2.1.10). Genes: aroQ (ACZ87_01139, A0A1E7Z468), aroQ (ACZ87_03031, A0A328TI05)
  3-dehydroquinate = 3-dehydroshikimate + H2O [RHEA:21096]
Step 4 of 7: shikimate dehydrogenase (NADP(+)) (EC 1.1.1.25). Genes: aroE (ACZ87_02314, A0A328TN41)
  shikimate + NADP(+) = 3-dehydroshikimate + NADPH + H(+) [RHEA:17737]
Step 5 of 7: shikimate kinase (EC 2.7.1.71). Genes: aroK (ACZ87_00438, A0A1E7YYJ4)
  shikimate + ATP = 3-phosphoshikimate + ADP + H(+) [RHEA:13121]
Step 6 of 7: 3-phosphoshikimate 1-carboxyvinyltransferase (EC 2.5.1.19). Genes: aroA (ACZ87_01536, A0A1E7YUH1)
  3-phosphoshikimate + phosphoenolpyruvate = 5-O-(1-carboxyvinyl)-3-phosphoshikimate + phosphate [RHEA:21256]
Step 7 of 7: chorismate synthase (EC 4.2.3.5). Genes: aroC (ACZ87_02186, A0A1E7YXX4)
  5-O-(1-carboxyvinyl)-3-phosphoshikimate = chorismate + phosphate [RHEA:21020]

Pathway: chorismate biosynthesis (metabolic intermediate biosynthesis) in Candidatus Erwinia dacicola.
